Organism: Phyllostachys edulis
Source: MapMan bin assignment (PLAZA 5.0)

Genes assigned to this bin (1):
- PH02Gene12656

MapMan bin: Chromatin organisation > post-translational histone modification > histone arginine methylation > TDRD3-TOP3B methyl-arginine reader complex > topoisomerase component TOP3b
Identifier: 12.3.4.3.2
Parent bin: Chromatin organisation > post-translational histone modification > histone arginine methylation > TDRD3-TOP3B methyl-arginine reader complex
